Organism: Secale cereale
Source: MapMan bin assignment (PLAZA 5.0)

Genes assigned to this bin (1):
- GWHGASIY000655

MapMan bin: RNA processing > organelle machinery > pre-mRNA splicing > plastidial RNA splicing > group-II intron splicing > splicing factor (WSL4)
Identifier: 16.11.4.1.1.11
Parent bin: RNA processing > organelle machinery > pre-mRNA splicing > plastidial RNA splicing > group-II intron splicing
